Multi-process regulation > Programmed Cell Death (PCD) system > CPR5-CKI signalling pathway
Lupinus albus, MapMan bin assignment (PLAZA 5.0)

Identifier: 27.2.9
Parent bin: Multi-process regulation > Programmed Cell Death (PCD) system
Child terms with annotated genes: Multi-process regulation > Programmed Cell Death (PCD) system > CPR5-CKI signalling pathway > regulatory nucleoporin (CPR5) (1); Multi-process regulation > Programmed Cell Death (PCD) system > CPR5-CKI signalling pathway > cyclin-dependent kinase inhibitor (SIM) (3)

Multi-process regulation > Programmed Cell Death (PCD) system > CPR5-CKI signalling pathway > regulatory nucleoporin (CPR5) (1):
Lalb_Chr11g0068011

Multi-process regulation > Programmed Cell Death (PCD) system > CPR5-CKI signalling pathway > cyclin-dependent kinase inhibitor (SIM) (3):
- Lalb_Chr02g0151151
- Lalb_Chr03g0036331
- Lalb_Chr06g0170051
